N-acetylneuraminate metabolism in Streptomyces buecherae

Class: Amino-sugar metabolism. Proteins placed by automatic annotation (unreviewed entries).

Member: N-acylneuraminate cytidylyltransferase (EC 2.7.7.43). Genes: HUT08_13220 (A0A7H8N7E3)
  an N-acylneuraminate + CTP = a CMP-N-acyl-beta-neuraminate + diphosphate [RHEA:11344]
